Pathway: ABC transporters - Gimibacter soli
KEGG pathway gso02010
Organism: Gimibacter soli (Prokaryotes > Bacteria > Alphaproteobacteria > Gimibacter)
The steps and any description are KEGG's general ones. This genome's genes are matched to them by orthology.
Class: Environmental Information Processing > Membrane transport

[Interactions and regulation (reference wiring, genes placed by orthology)]
  Orthophosphate is linked to the complex of pstB + pstA + pstC + PH603_10725 [pstS] (relation type not given).
  Nitrate/Nitrite/Cyanate is linked to the complex of PH603_12520 [nrtB] + PH603_12525 [nrtA] (relation type not given).
  Capsular polysaccharide is linked to the complex of PH603_04975 [kpsM] + PH603_04980 [kpsT] + PH603_04985 [kpsE] (relation type not given).
  Molybdate is linked to the complex of PH603_11495 [modC] + modB + modA (relation type not given).
  Lipoprotein is linked to the complex of PH603_08635 [lolD] + PH603_08630 [lolC_E_F] (relation type not given).
  Lipopolysaccharide is linked to the complex of lptB + lptG + lptF/PH603_06505 [lptF] (relation type not given).
  Heme is linked to the complex of ccmA + ccmB + PH603_01655 [ccmC] (relation type not given).
  Phospholipid is linked to the complex of PH603_04110 [mlaF]/PH603_10520 [mlaF] + PH603_04105 [mlaE]/PH603_10515 [mlaE] + PH603_11115 [mlaC] + mlaD/PH603_04115 [mlaD] (relation type not given).

[Genes]
  PH603_12525: CmpA/NrtA family ABC transporter substrate-binding protein [K15576]
  PH603_12520: ABC transporter permease [K15577]
  modA (PH603_06840): molybdate ABC transporter substrate-binding protein [K02020]
  modB (PH603_11490): molybdate ABC transporter permease subunit [K02018]
  PH603_11495: ATP-binding cassette domain-containing protein [K02017; EC 7.3.2.5]
  PH603_11115: ABC transporter substrate-binding protein [K07323]
  PH603_04115: MlaD family protein [K02067]
  mlaD (PH603_09435): outer membrane lipid asymmetry maintenance protein MlaD [K02067]
  PH603_04105: ABC transporter permease [K02066]
  PH603_10515: ABC transporter permease [K02066]
  PH603_04110: ATP-binding cassette domain-containing protein [K02065]
  PH603_10520: ATP-binding cassette domain-containing protein [K02065]
  PH603_10725: substrate-binding domain-containing protein [K02040]
  pstC (PH603_10730): phosphate ABC transporter permease subunit PstC [K02037]
  pstA (PH603_10735): phosphate ABC transporter permease PstA [K02038]
  pstB (PH603_10740): phosphate ABC transporter ATP-binding protein PstB [K02036; EC 7.3.2.1]
  PH603_04985: hypothetical protein [K10107]
  PH603_04975: ABC transporter permease [K09688]
  PH603_04980: ABC transporter ATP-binding protein [K09689; EC 7.6.2.12]
  PH603_08630: lipoprotein-releasing ABC transporter permease subunit [K09808]
  PH603_08635: ABC transporter ATP-binding protein [K09810; EC 7.6.2.-]
  ccmD (PH603_01650): heme exporter protein CcmD [K02196]
  PH603_01655: heme ABC transporter permease [K02195]
  ccmB (PH603_01660): heme exporter protein CcmB [K02194]
  ccmA (PH603_01665): heme ABC exporter ATP-binding protein CcmA [K02193; EC 7.6.2.5]
  PH603_06505: LptF/LptG family permease [K07091]
  lptF (PH603_11820): LPS export ABC transporter permease LptF [K07091]
  lptG (PH603_11825): LPS export ABC transporter permease LptG [K11720]
  lptB (PH603_01930): LPS export ABC transporter ATP-binding protein [K06861; EC 7.5.2.5]
  PH603_04195: hypothetical protein [K09811]
  ftsE (PH603_04200): cell division ATP-binding protein FtsE [K09812]
  PH603_16180: ABC transporter ATP-binding protein [K18893]
  PH603_02660: peptidase domain-containing ABC transporter [K12541]
  PH603_02665: ABC transporter transmembrane domain-containing protein [K12541]
  PH603_05035: type I secretion system permease/ATPase [K12536]
  PH603_11535: type I secretion system permease/ATPase [K12536]
